nonaprenyl diphosphate biosynthesis I

Organism: Phyllostachys edulis
Source: MosobambooCyc enzyme list, placed on PMN pathways by enzyme name (computationally predicted pathway/genome database)

Steps:
1. geranyl diphosphate + 7 3-methylbut-3-en-1-yl diphosphate => all-trans-nonaprenyl diphosphate + 7 diphosphate (EC 2.5.1.84; TRANS-OCTAPRENYLTRANSTRANSFERASE-RXN)
   enzyme: solanesyl diphosphate synthase, encoded by PH02Gene26476, PH02Gene25492, PH02Gene38366, PH02Gene35328, PH02Gene06583, PH02Gene27060, PH02Gene03163

Genes (7): PH02Gene26476, PH02Gene25492, PH02Gene38366, PH02Gene35328, PH02Gene06583, PH02Gene27060, PH02Gene03163

Identifier: PWY-5805
Synonyms: solanesyl diphosphate biosynthesis; solanesyl pyrophosphate biosynthesis
Pathway class: All-trans Polyprenyl Diphosphate Biosynthesis
Part of: superpathway of plastoquinol biosynthesis
Linked pathways: all-trans-nonaprenyl diphosphate -> demethylmenaquinol-9 biosynthesis; all-trans-nonaprenyl diphosphate -> demethylmenaquinol-9 biosynthesis
Evidence in the reference record: experimental

Summary (from the reference record of this pathway):
Summary from MetaCyc: Isoprenoids are among the most diverse and widely distributed natural compounds. They include both essential products (sterols, quinones, prenylated proteins, chlorophylls) and secondary metabolites (plant terpenoids and hormones) [PMID 15024605]. In this pathway geranyl diphosphate and multiple units of isopentenyl diphosphate (IPP) undergo a series of polymerizations to form a polyisoprenoid chain of nine units, known as all-trans-nonaprenyl diphosphate or solanesyl diphosphate. The sequential addition of isoprenyl units to geranyl diphosphate is performed by polyprenyl diphosphate synthase enzymes such as the Rhodobacter capsulatus enzyme solanesyl diphosphate synthase. Isoprenoid units are added to a maximal length that is determined by the specific enzyme. Most organisms generate polyprenyl chains of predominantly one length. Once completed, the polyprenyl chain is incorporated into other molecules, such as quinones. On the other hand, the enzyme that attaches the polyprenyl chain to the quinone precursor molecule does not have a preference towards a particular length. Thus, the length of the polyprenyl chain in the mature quinone molecule is determined by the predominant polyprenyl diphosphate synthase enzyme of the organism. Quinones with nine isoprenyl units in the side chains are very common. They are the predominant form of plastoquinones, found in green plants and cyanobacteria, and are the major quinones in some large Gram-negative and Gram-positive genera, including the Pseudomonads and the Streptococci. For a review detailing the distribution of polyprenyl chain length in different bacteria, see [PMID 7022156]. Nine-isoprenyl quinones are also found in many animals, including the rat.
